Organism: Prolemur simus. Proteins placed by automatic annotation (unreviewed entries).

Sub-pathway: GMP from XMP (L-Gln route)
Step 1 of 1: GMP synthase (glutamine-hydrolyzing) (EC 6.3.5.2). Genes: GMPS (A0A8C8YKC2)
  XMP + L-glutamine + ATP + H2O = GMP + L-glutamate + AMP + diphosphate + 2 H(+) [RHEA:11680]

Pathway: GMP biosynthesis (purine metabolism) in Prolemur simus.
